# Rothmund-Thomson Syndrome Type 1

Organism: Mus musculus
Source: Rat Genome Database disease ontology annotations
Evidence codes: ISO sequence orthology

Genes annotated directly (1):
- Anapc1 (anaphase promoting complex subunit 1): ISO from OMIM; ISO from ClinVar PMID:25741868

Identifier: DOID:9003349
Synonyms: poikiloderma atrophicans and cataract; Rothmund-Thomson syndrome 1; RTS1
Parent terms: is a Rothmund-Thomson syndrome
